16bestgem Nannochloropsis gaditana: L-selenocysteine biosynthesis II (archaea and eukaryotes)
Organism: Microchloropsis gaditana
4 reactions and 11 genes.

reaction | equation | compartment | EC | gene rule | PMID
ATP:selenide, water phosphotransferase | H2O + selenide + ATP → selenophosphate + phosphate + AMP | cytosol | - | (Naga_100710g2) or (Naga_100531g1) | -
MMPSepSecS | an O-phospho-L-seryl-[tRNASec] + selenophosphate + H2O → an L-selenocysteinyl-[tRNAsec] + 2 phosphate | cytosol | - | Naga_100109g21 | -
seryl-trna synthetase | a tRNAsec + ATP + L-serine → an L-seryl-[tRNAsec] + diphosphate + AMP | cytosol | - | (Naga_100021g9) or (Naga_100067g2) or (Naga_101909g1 and Naga_100012g1) or (Naga_100464g4 and Naga_100010g89) or (Naga_100010g89) | -
ATP:L-seryl-tRNASec O-phosphotransferase | an L-seryl-[tRNAsec] + ATP ⇌ an O-phospho-L-seryl-[tRNASec] + ADP + H+ | cytosol | - | (Naga_100025g32) or (Naga_100297g4) | -